Tyrosine metabolism - Fulvia fulva
KEGG pathway ffu00350
Organism: Fulvia fulva (Eukaryotes > Fungi > Ascomycetes > Dothideomycetes)
The steps and any description are KEGG's general ones. This genome's genes are matched to them by orthology.
Class: Metabolism > Amino acid metabolism

[Tyrosine degradation, tyrosine => homogentisate (module M00044, complete in this genome)]
1. L-Tyrosine <=> 3-(4-Hydroxyphenyl)pyruvate. L-Tyrosine + 2-Oxoglutarate <=> 3-(4-Hydroxyphenyl)pyruvate + L-Glutamate (R00734, EC 2.6.1.1, 2.6.1.5, 2.6.1.57, 2.6.1.9). Catalysed by histidinol-phosphate aminotransferase: CLAFUR5_04244; aromatic amino acid aminotransferase I / 2-aminoadipate transaminase: CLAFUR5_06006, CLAFUR5_08181; aspartate aminotransferase, cytoplasmic: CLAFUR5_07994, CLAFUR5_09486; aspartate aminotransferase, mitochondrial: CLAFUR5_01336.
2. 3-(4-Hydroxyphenyl)pyruvate => Homogentisate. 3-(4-Hydroxyphenyl)pyruvate + Oxygen <=> Homogentisate + CO2 (R02521, EC 1.13.11.27). Catalysed by 4-hydroxyphenylpyruvate dioxygenase: CLAFUR5_08697.
3. Homogentisate => 4-Maleylacetoacetate. Homogentisate + Oxygen <=> 4-Maleylacetoacetate (R02519, EC 1.13.11.5). Catalysed by homogentisate 1,2-dioxygenase: CLAFUR5_06809, CLAFUR5_07308, CLAFUR5_01625.
4. 4-Maleylacetoacetate <=> 4-Fumarylacetoacetate (R03181, EC 5.2.1.2). Catalysed by maleylacetoacetate isomerase: CLAFUR5_12168.
5. 4-Fumarylacetoacetate => Acetoacetate + Fumarate. Acetoacetate + Fumarate <=> 4-Fumarylacetoacetate + H2O (R01364, EC 3.7.1.2). Catalysed by fumarylacetoacetase: CLAFUR5_06808, CLAFUR5_01626.

[Catecholamine biosynthesis, tyrosine => dopamine => noradrenaline => adrenaline (module M00042, partly present)]
1. L-Tyrosine => 3,4-Dihydroxy-L-phenylalanine. L-Tyrosine + Oxygen <=> 3,4-Dihydroxy-L-phenylalanine + H2O (R00731, EC 1.14.18.1). Catalysed by tyrosinase: CLAFUR5_02372, CLAFUR5_03570, CLAFUR5_07573, CLAFUR5_08075, CLAFUR5_09414, CLAFUR5_10589, CLAFUR5_10659, CLAFUR5_10868, CLAFUR5_12040, CLAFUR5_12946, CLAFUR5_13723, CLAFUR5_14224, CLAFUR5_14545.
2. 3,4-Dihydroxy-L-phenylalanine => Dopamine. 3,4-Dihydroxy-L-phenylalanine <=> Dopamine + CO2 (R02080, EC 4.1.1.28). Catalysed by aromatic-L-amino-acid/L-tryptophan decarboxylase: CLAFUR5_02598, CLAFUR5_06503.
3. Dopamine => L-Noradrenaline. Reaction R02535. No gene is listed for this step.
4. L-Noradrenaline => L-Adrenaline. Reaction R02533. No gene is listed for this step.

[Further reactions]
* 3,4-Dihydroxyphenylacetate => Homovanillate. S-Adenosyl-L-methionine + 3,4-Dihydroxyphenylacetate <=> S-Adenosyl-L-homocysteine + Homovanillate (R03304, EC 2.1.1.6). Catalysed by catechol O-methyltransferase: CLAFUR5_04823, CLAFUR5_12789.
* 5,6-Dihydroxyindole => Indole-5,6-quinone. 2 5,6-Dihydroxyindole + Oxygen <=> 2 Indole-5,6-quinone + 2 H2O (R04884, EC 1.14.18.1). Catalysed by tyrosinase: CLAFUR5_02372, CLAFUR5_03570, CLAFUR5_07573, CLAFUR5_08075, CLAFUR5_09414, CLAFUR5_10589, CLAFUR5_10659, CLAFUR5_10868, CLAFUR5_12040, CLAFUR5_12946, CLAFUR5_13723, CLAFUR5_14224, CLAFUR5_14545.
* L-Tyrosine => Tyramine. L-Tyrosine <=> Tyramine + CO2 (R00736, EC 4.1.1.28). Catalysed by aromatic-L-amino-acid/L-tryptophan decarboxylase: CLAFUR5_02598, CLAFUR5_06503.
* Tyramine => 4-Hydroxyphenylacetaldehyde. Tyramine + H2O + Oxygen <=> 4-Hydroxyphenylacetaldehyde + Ammonia + Hydrogen peroxide (R02382, EC 1.4.3.21, 1.4.3.4). Catalysed by monoamine oxidase: CLAFUR5_09624; primary-amine oxidase: CLAFUR5_04532, CLAFUR5_07095, CLAFUR5_09322, CLAFUR5_09617.
* 3-Fumarylpyruvate => Pyruvate + Fumarate. 3-Fumarylpyruvate + H2O <=> Fumarate + Pyruvate (R01085, EC 3.7.1.5). Catalysed by acylpyruvate hydrolase: CLAFUR5_07829.
* L-Tyrosine => Dopaquinone. 3,4-Dihydroxy-L-phenylalanine + L-Tyrosine + Oxygen <=> Dopaquinone + 3,4-Dihydroxy-L-phenylalanine + H2O (R02078, EC 1.14.18.1). Catalysed by tyrosinase: CLAFUR5_02372, CLAFUR5_03570, CLAFUR5_07573, CLAFUR5_08075, CLAFUR5_09414, CLAFUR5_10589, CLAFUR5_10659, CLAFUR5_10868, CLAFUR5_12040, CLAFUR5_12946, CLAFUR5_13723, CLAFUR5_14224, CLAFUR5_14545.
* 2,4-Dihydroxyhept-2-enedioate => Succinate semialdehyde. Succinate semialdehyde + Pyruvate <=> 2,4-Dihydroxyhept-2-enedioate (R01647, EC 4.1.2.52). Catalysed by 4-hydroxy-2-oxoheptanedioate aldolase: CLAFUR5_04881, CLAFUR5_05779, CLAFUR5_01280.
* Succinate semialdehyde => Succinate. Succinate semialdehyde + NAD+ + H2O <=> Succinate + NADH + H+ (R00713, EC 1.2.1.16). Catalysed by succinate-semialdehyde dehydrogenase / glutarate-semialdehyde dehydrogenase: CLAFUR5_02027.
* Succinate semialdehyde => Succinate. Succinate semialdehyde + NADP+ + H2O <=> Succinate + NADPH + H+ (R00714, EC 1.2.1.16, 1.2.1.79). Catalysed by succinate-semialdehyde dehydrogenase / glutarate-semialdehyde dehydrogenase: CLAFUR5_02027.
* Dopamine => 3,4-Dihydroxyphenylacetaldehyde. Dopamine + H2O + Oxygen <=> 3,4-Dihydroxyphenylacetaldehyde + Ammonia + Hydrogen peroxide (R04300, EC 1.4.3.21, 1.4.3.4). Catalysed by monoamine oxidase: CLAFUR5_09624; primary-amine oxidase: CLAFUR5_04532, CLAFUR5_07095, CLAFUR5_09322, CLAFUR5_09617.
* Dopamine => 3-Methoxytyramine. S-Adenosyl-L-methionine + Dopamine <=> S-Adenosyl-L-homocysteine + 3-Methoxytyramine (R04301, EC 2.1.1.6). Catalysed by catechol O-methyltransferase: CLAFUR5_04823, CLAFUR5_12789.
* 3-Methoxytyramine => 3-Methoxy-4-hydroxyphenylacetaldehyde. 3-Methoxytyramine + H2O + Oxygen <=> 3-Methoxy-4-hydroxyphenylacetaldehyde + Hydrogen peroxide + Ammonia (R04890, EC 1.4.3.4). Catalysed by monoamine oxidase: CLAFUR5_09624.
* L-Noradrenaline => 3,4-Dihydroxymandelaldehyde. L-Noradrenaline + H2O + Oxygen <=> 3,4-Dihydroxymandelaldehyde + Ammonia + Hydrogen peroxide (R02532, EC 1.4.3.4). Catalysed by monoamine oxidase: CLAFUR5_09624.
* 3,4-Dihydroxymandelate <=> 3-Methoxy-4-hydroxymandelate. S-Adenosyl-L-methionine + 3,4-Dihydroxymandelate <=> S-Adenosyl-L-homocysteine + 3-Methoxy-4-hydroxymandelate (R04887, EC 2.1.1.6). Catalysed by catechol O-methyltransferase: CLAFUR5_04823, CLAFUR5_12789.
* L-Noradrenaline => L-Normetanephrine. S-Adenosyl-L-methionine + L-Noradrenaline <=> S-Adenosyl-L-homocysteine + L-Normetanephrine (R02534, EC 2.1.1.6). Catalysed by catechol O-methyltransferase: CLAFUR5_04823, CLAFUR5_12789.
* L-Normetanephrine => 3-Methoxy-4-hydroxyphenylglycolaldehyde. L-Normetanephrine + H2O + Oxygen <=> 3-Methoxy-4-hydroxyphenylglycolaldehyde + Ammonia + Hydrogen peroxide (R04893, EC 1.4.3.4). Catalysed by monoamine oxidase: CLAFUR5_09624.
* L-Adrenaline => 3,4-Dihydroxymandelaldehyde. L-Adrenaline + H2O + Oxygen <=> 3,4-Dihydroxymandelaldehyde + Methylamine + Hydrogen peroxide (R02919, EC 1.4.3.4). Catalysed by monoamine oxidase: CLAFUR5_09624.
* L-Adrenaline => L-Metanephrine. S-Adenosyl-L-methionine + L-Adrenaline <=> S-Adenosyl-L-homocysteine + L-Metanephrine (R02920, EC 2.1.1.6). Catalysed by catechol O-methyltransferase: CLAFUR5_04823, CLAFUR5_12789.
* L-Metanephrine => 3-Methoxy-4-hydroxyphenylglycolaldehyde. L-Metanephrine + H2O + Oxygen <=> 3-Methoxy-4-hydroxyphenylglycolaldehyde + Hydrogen peroxide + Methylamine (R04894, EC 1.4.3.4). Catalysed by monoamine oxidase: CLAFUR5_09624.
* 3,4-Dihydroxyphenylethyleneglycol <=> 3,4-Dihydroxymandelaldehyde. 3,4-Dihydroxyphenylethyleneglycol + NAD+ <=> 3,4-Dihydroxymandelaldehyde + NADH + H+ (R04880, EC 1.1.1.1). Catalysed by S-(hydroxymethyl)glutathione dehydrogenase / alcohol dehydrogenase: CLAFUR5_01044; alcohol dehydrogenase, propanol-preferring: CLAFUR5_02021, CLAFUR5_02047, CLAFUR5_07883, CLAFUR5_09360, CLAFUR5_10978.
* 3,4-Dihydroxyphenylethyleneglycol => 3-Methoxy-4-hydroxyphenylethyleneglycol. S-Adenosyl-L-methionine + 3,4-Dihydroxyphenylethyleneglycol <=> S-Adenosyl-L-homocysteine + 3-Methoxy-4-hydroxyphenylethyleneglycol (R04881, EC 2.1.1.6). Catalysed by catechol O-methyltransferase: CLAFUR5_04823, CLAFUR5_12789.

[Modules complete in this genome]
* Tyrosine degradation, tyrosine => homogentisate (M00044)
